Serine biosynthesis in Alcanivorax borkumensis SK2

Genome GCF_000009365.1 (Gammaproteobacteria); 4 of 4 orthologous groups present.

- SerA, Phosphoglycerate dehydrogenase (COG0111; EC 1.1.1.95): ABO_RS00345 (WP_011587366.1, 409 aa), ABO_RS02640 (WP_011587794.1, 323 aa), ABO_RS06080 (WP_231860984.1, 372 aa)
- SerC, Phosphoserine aminotransferase (COG1932; EC 2.6.1.52): ABO_RS09035 (WP_011589031.1, 360 aa)
- SerB, Phosphoserine phosphatase (COG0560; EC 3.1.3.3): ABO_RS07440 (WP_011588717.1, 205 aa), ABO_RS12045 (WP_011589624.1, 217 aa), ABO_RS12495 (WP_011589716.1, 411 aa)
- GlyA, Glycine/serine hydroxymethyltransferase (COG0112; EC 2.1.2.1): ABO_RS11175 (WP_011589454.1, 418 aa)
